A KEGG organism pathway
Organism: Nannocystis punicea (Prokaryotes > Bacteria > Myxococcota > Nannocystis)
Projected from a reference pathway through KEGG orthologs, so not all of it need apply to this organism.

Reactions:
* 1,2-Dichloroethane => 2-Chloroethanol. 1,2-Dichloroethane + H2O <=> 2-Chloroethanol + Hydrochloric acid (R05284, EC 3.8.1.5). Catalysed by haloalkane dehalogenase: O0S08_36320.
* trans-1,3-Dichloropropene => trans-3-Chloro-2-propene-1-ol. trans-1,3-Dichloropropene + H2O <=> trans-3-Chloro-2-propene-1-ol + Hydrochloric acid (R05367, EC 3.8.1.5). Catalysed by haloalkane dehalogenase: O0S08_36320.
* trans-3-Chloro-2-propene-1-ol => trans-3-Chloroallyl aldehyde. trans-3-Chloro-2-propene-1-ol + NAD+ <=> trans-3-Chloroallyl aldehyde + NADH + H+ (R05233, EC 1.1.1.1). Catalysed by S-(hydroxymethyl)glutathione dehydrogenase / alcohol dehydrogenase: O0S08_23620; alcohol dehydrogenase, propanol-preferring: O0S08_47045.
* cis-1,3-Dichloropropene => cis-3-Chloro-2-propene-1-ol. cis-1,3-Dichloropropene + H2O <=> cis-3-Chloro-2-propene-1-ol + Hydrochloric acid (R05368, EC 3.8.1.5). Catalysed by haloalkane dehalogenase: O0S08_36320.
* cis-3-Chloro-2-propene-1-ol => cis-3-Chloroallyl aldehyde. cis-3-Chloro-2-propene-1-ol + NAD+ <=> cis-3-Chloroallyl aldehyde + NADH + H+ (R05234, EC 1.1.1.1). Catalysed by S-(hydroxymethyl)glutathione dehydrogenase / alcohol dehydrogenase: O0S08_23620; alcohol dehydrogenase, propanol-preferring: O0S08_47045.

Compounds on the reference map, across all species:
CO2; Acetyl-CoA; Glyoxylate; Formate; Formaldehyde; Acetaldehyde; Glycolate; Oxalate; 3-Oxopropanoate; CO; Ethylene glycol; Acetylene; Dichloromethane; Ethylene; Ethylene oxide; trans-1,3-Dichloropropene; cis-1,3-Dichloropropene; trans-3-Chloro-2-propene-1-ol; cis-3-Chloro-2-propene-1-ol; trans-3-Chloroallyl aldehyde; trans-3-Chloroacrylic acid; cis-3-Chloroacrylic acid; 1,2-Dichloroethane; 2-Chloroethanol; Chloroacetaldehyde; Chloroacetic acid; Tetrachloroethene; Trichloroethene; trans-1,2-Dichloroethene; cis-1,2-Dichloroethene; Vinyl chloride; Trichloroethanol; TCE epoxide; Dichloroacetate; Trichloroacetate; Chloral; cis-3-Chloroallyl aldehyde; 1,1,1-Trichloroethane; 1,1-Dichloroethane; Chloroethane; Chloroethylene oxide; 2-Hydroxyethyl-CoM; 2-Chloro-2-hydroxyethyl-CoM

Name of this pathway: Chloroalkane and chloroalkene degradation - Nannocystis punicea
KEGG pathway nann00625
Class: Metabolism > Xenobiotics biodegradation and metabolism

Related pathways:
* Pyruvate metabolism; Glyoxylate and dicarboxylate metabolism; Methane metabolism
